MapMan bin: RNA biosynthesis > RNA polymerase II-dependent transcription > transcription initiation > TFIIh basal transcription factor complex > core module > component TFB4
Species: Musa acuminata
Database: MapMan bin assignment (PLAZA 5.0)
Identifier: 15.3.3.5.1.6
Parent bin: RNA biosynthesis > RNA polymerase II-dependent transcription > transcription initiation > TFIIh basal transcription factor complex > core module

Genes assigned to this bin (1):
- Ma07_g11620
